A KEGG organism pathway
Organism: Sphaerospermopsis kisseleviana (Prokaryotes > Bacteria > Cyanobacteriota > Sphaerospermopsis)
Projected from a reference pathway through KEGG orthologs, so not all of it need apply to this organism.
Only part of this genome's gene assignments is listed here.

Reactions:
  Urea => CO2. Urea + H2O <=> CO2 + 2 Ammonia (R00131, EC 3.5.1.5). Catalysed by urease subunit alpha: NIES73_01730; urease subunit beta: NIES73_01740; urease subunit gamma: ureA (NIES73_01770).
  Urea => HCO3-. Urea + 2 H2O <=> HCO3- + 2 Ammonia (R13420, EC 3.5.1.5). Catalysed by urease subunit alpha: NIES73_01730; urease subunit beta: NIES73_01740; urease subunit gamma: ureA.

Name of this pathway: Atrazine degradation - Sphaerospermopsis kisseleviana
KEGG pathway skv00791
Class: Metabolism > Xenobiotics biodegradation and metabolism
